Vitamin B12 metabolism in Vagococcus fluvialis DSM 5731
Subsystem of AGORA2 Vagococcus fluvialis DSM 5731, a genome-scale metabolic model of Vagococcus fluvialis DSM 5731, version 2.01. It holds 6 reactions.

reaction | equation | compartment | EC | gene rule | PMID
Cobinamide adenyltransferase | ATP + Cobinamide + proton <-> Adenosyl cobinamide + triphosphate(5-) | cytosol | 2.5.1.17 | - | -
Adenosyl cobinamide kinase | Adenosyl cobinamide + ATP -> Adenosyl cobinamide phosphate + ADP + proton | cytosol | 2.7.1.156 | - | -
Adenosyl cobinamide phosphate guanyltransferase | Adenosyl cobinamide phosphate + GTP + proton -> Adenosine-GDP-cobinamide + Diphosphate | cytosol | 2.7.1.156 | - | -
Adenosylcobalamin 5-phosphate synthase | Adenosine-GDP-cobinamide + N1-(alpha-D-ribosyl)-5,6-dimethylbenzimidazole -> Adenosylcobalamin + GMP + proton | cytosol | 3.1.3.73 | - | -
Oxygen Independent coproporphyrinogen-III oxidase | 2 S-Adenosyl-L-methionine + Coproporphyrinogen III -> 2 Carbon dioxide + 2 5-Deoxyadenosine + 2 L-methionine + Protoporphyrinogen IX | cytosol | 1.3.99.22 | - | -
alpha-ribazole 5-phosphate phosphatase | N1-(5-Phospho-alpha-D-ribosyl)-5,6-dimethylbenzimidazole + Water -> hydrogenphosphate + N1-(alpha-D-ribosyl)-5,6-dimethylbenzimidazole | cytosol | 3.1.3.- | - | -